Organism: Allium sativum
Source: MapMan bin assignment (PLAZA 5.0)

Genes assigned to this bin (1):
- Asa5G01116

MapMan bin: Cell wall organisation > hemicellulose > xyloglucan > modification and degradation > xyloglucan O-acetyltransferase (AXY9)
Identifier: 21.2.1.2.1
Parent bin: Cell wall organisation > hemicellulose > xyloglucan > modification and degradation
